Pathway: IL-17 signaling pathway - Neophocaena asiaeorientalis asiaeorientalis (Yangtze finless porpoise)
KEGG pathway nasi04657
Organism: Neophocaena asiaeorientalis asiaeorientalis (Yangtze finless porpoise) (Eukaryotes > Animals > Mammals > Artiodactyla)
Derived from the reference map by orthology, which does not show that the pathway is active here.
Class: Organismal Systems > Immune system

[Interactions and regulation (reference wiring, genes placed by orthology)]
  IL25 activates the complex of IL17RA + IL17RB.
  The complex of IL17RA + IL17RB activates TRADD and the complex of TRAF6 + TRAF3IP2.
  TRADD activates FADD.
  FADD activates CASP3/CASP8.
  The complex of TRAF6 + TRAF3IP2 indirectly activates NFKB1/RELA and FOS group (FOS, FOSB, JUN, JUND, FOSL1).
  FOS group induces expression of IL4, IL5, IL13, CCL17 and 112394306 [CCL11].
  NFKB1/RELA induces expression of IL4, IL5, IL13, CCL17 and 112394306 [CCL11].
  TRAF3IP2 activates IL17A and IL17RA.
  IL17A activates the complex of IL17RA + IL17RC.
  The complex of IL17RA + IL17RC indirectly activates MAPK3/MAPK1 and GSK3B.
  The complex of IL17RA + IL17RC binds TRAF3IP2.
  TRAF3IP2 activates the complex of TRAF5 + TRAF2.
  TRAF3IP2 activates TRAF6 by ubiquitination.
  TRAF6 activates the complex of MAP3K7 + TAB3 + TAB2 and CEBPB.
  TRAF6 indirectly activates MAPK12 group (MAPK12, MAPK11, MAPK14, MAPK13, MAPK8, MAPK10, MAPK9, MAPK3, MAPK1, MAPK4, MAPK6, MAPK7, MAPK15).
  The complex of MAP3K7 + TAB3 + TAB2 activates the complex of IKBKB + CHUK + IKBKG by phosphorylation.
  The complex of IKBKB + CHUK + IKBKG phosphorylates NFKBIA.
  MAPK12 group activates FOS group.
  FOS group induces expression of 112405640 [CXCL5_6], CXCL8, CXCL10, 112394151 [CCL2], CCL20, IL6, TNF, PTGS2, CSF3, CSF2, MUC5AC, S100A8, 112401809 [S100A9], LCN2, 112394567 [MMP1], 112394563 [MMP3], MMP9 and MMP13.
  CEBPB induces expression of 112405640 [CXCL5_6], CXCL8, CXCL10, 112394151 [CCL2], CCL20, IL6, TNF, PTGS2, CSF3, CSF2, MUC5AC, S100A8, 112401809 [S100A9], LCN2, 112394567 [MMP1], 112394563 [MMP3], MMP9 and MMP13.
  The complex of TRAF5 + TRAF2 activates ELAVL1.
  The complex of TRAF5 + TRAF2 inhibits SRSF1.
  GSK3B inhibits CEBPB by phosphorylation.
  MAPK3/MAPK1 inhibits CEBPB by phosphorylation.
  TRAF3 inhibits the complex of IL17RA + IL17RC.
  The complex of TNFAIP3 + ANAPC5 inhibits TRAF6.
  The complex of TNFAIP3 + ANAPC5 binds the complex of IL17RA + IL17RC.
  TBK1 inhibits TRAF3IP2 by phosphorylation.
  NFKB1/RELA induces expression of 112405640 [CXCL5_6], CXCL8, CXCL10, 112394151 [CCL2], CCL20, IL6, TNF, PTGS2, CSF3, CSF2, MUC5AC, S100A8, 112401809 [S100A9], LCN2, 112394567 [MMP1], 112394563 [MMP3], MMP9 and MMP13.
  NFKB1/RELA dissociates from NFKBIA.
  IL17F activates the complex of IL17RA + IL17RC.
  TRAF4 inhibits TRAF3IP2.
  IKBKE activates TRAF3IP2 by phosphorylation.
  USP25 inhibits TRAF6 and the complex of TRAF5 + TRAF2.
  IL17C activates the complex of IL17RA + IL17RE.
  The complex of IL17RA + IL17RE activates the complex of TRAF6 + TRAF3IP2.
  The complex of TRAF6 + TRAF3IP2 indirectly activates NFKB1/RELA and FOS group.
  FOS group induces expression of IL1B and IFNG.
  NFKB1/RELA induces expression of IL1B and IFNG.
  IL17B activates IL17RB.
  IL17RB activates the complex of TRAF6 + TRAF3IP2.
  The complex of TRAF6 + TRAF3IP2 indirectly activates NFKB1/RELA and FOS group.

[Genes]
  112394567: matrix metalloproteinase-1 (interstitial collagenase) [K01388; EC 3.4.24.7]
  112394563: matrix metalloproteinase-3 (stromelysin 1, progelatinase) [K01394; EC 3.4.24.17]
  MMP9 (112400878): matrix metalloproteinase-9 [K01403; EC 3.4.24.35]
  CASP3 (112409662): caspase-3 isoform X1 [K02187; EC 3.4.22.56]
  FADD (112402377): FAS-associated death domain protein [K02373]
  NFKB1 (112393728): nuclear factor NF-kappa-B p105 subunit isoform X1 [K02580]
  GSK3B (112415982): glycogen synthase kinase-3 beta isoform X1 [K03083; EC 2.7.11.26]
  TNF (112395421): tumor necrosis factor [K03156]
  TRADD (112392222): tumor necrosis factor receptor type 1-associated DEATH domain protein [K03171]
  TRAF2 (112411269): TNF receptor-associated factor 2 [K03173; EC 2.3.2.27]
  TRAF3 (112408757): TNF receptor-associated factor 3 isoform X1 [K03174]
  TRAF6 (112404544): TNF receptor-associated factor 6 isoform X1 [K03175; EC 2.3.2.27]
  ANAPC5 (112408800): anaphase-promoting complex subunit 5 [K03352]
  HSP90AA1 (112409314): heat shock protein HSP 90-alpha [K04079]
  HSP90AB1 (112413951): heat shock protein HSP 90-beta [K04079]
  MAPK3 (112399342): mitogen-activated protein kinase 3 [K04371; EC 2.7.11.24]
  MAPK1 (112412232): mitogen-activated protein kinase 1 [K04371; EC 2.7.11.24]
  FOS (112394907): proto-oncogene c-Fos [K04379]
  CASP8 (112407903): caspase-8 isoform X1 [K04398; EC 3.4.22.61]
  TAB2 (112401606): TGF-beta-activated kinase 1 and MAP3K7-binding protein 2 [K04404]
  MAP3K7 (112390747): mitogen-activated protein kinase kinase kinase 7 isoform X1 [K04427; EC 2.7.11.25]
  MAPK8 (112395723): mitogen-activated protein kinase 8 isoform X1 [K04440; EC 2.7.11.24]
  MAPK10 (112412478): mitogen-activated protein kinase 10 isoform X1 [K04440; EC 2.7.11.24]
  MAPK9 (112413113): mitogen-activated protein kinase 9 isoform X1 [K04440; EC 2.7.11.24]
  MAPK12 (112394646): mitogen-activated protein kinase 12 isoform X1 [K04441; EC 2.7.11.24]
  MAPK11 (112394700): mitogen-activated protein kinase 11 [K04441; EC 2.7.11.24]
  MAPK14 (112413792): mitogen-activated protein kinase 14 isoform X1 [K04441; EC 2.7.11.24]
  MAPK13 (112413934): mitogen-activated protein kinase 13 isoform X1 [K04441; EC 2.7.11.24]
  JUN (112407080): LOW QUALITY PROTEIN: transcription factor AP-1 [K04448]
  JUND (112414881): transcription factor jun-D [K04449]
  MAPK7 (112405337): LOW QUALITY PROTEIN: mitogen-activated protein kinase 7 [K04464; EC 2.7.11.24]
  CHUK (112392983): inhibitor of nuclear factor kappa-B kinase subunit alpha isoform X1 [K04467; EC 2.7.11.10]
  FOSL1 (112402182): fos-related antigen 1 isoform X1 [K04502]
  IL1B (112398981): interleukin-1 beta [K04519]
  IFNG (112394138): interferon gamma [K04687]
  NFKBIA (112411167): NF-kappa-B inhibitor alpha [K04734]
  RELA (112402272): transcription factor p65 [K04735]
  IL17RA (112391665): interleukin-17 receptor A isoform X1 [K05164]
  IL17RB (112400518): interleukin 17 receptor B [K05165]
  IL17RC (112412891): interleukin 17 receptor C [K05166]
  IL17RE (112412919): interleukin 17 receptor E [K05168]
  IL6 (112395338): interleukin-6 [K05405]
  TBK1 (112394248): serine/threonine-protein kinase TBK1 [K05410; EC 2.7.11.10]
  CSF3 (112398888): granulocyte colony-stimulating factor [K05423]
  CSF2 (112397464): granulocyte-macrophage colony-stimulating factor [K05427]
  IL5 (112401371): interleukin 5 [K05428]
  IL4 (112401382): interleukin-4 [K05430]
  IL13 (112401385): interleukin 13 [K05435]
  IL17A (112414006): interleukin 17A [K05489]
  IL17B (112395198): interleukin 17B [K05490]
  IL17C (112393497): interleukin 17C [K05491]
  IL25 (112405023): interleukin 17E [K05493]
  IL17F (112413991): interleukin 17F [K05494]
  112405640: C-X-C motif chemokine 5/6 [K05506]
  MAPK4 (112407498): LOW QUALITY PROTEIN: mitogen-activated protein kinase 4 [K06855; EC 2.7.11.24]
  MAPK6 (112411011): LOW QUALITY PROTEIN: mitogen-activated protein kinase 6 [K06855; EC 2.7.11.24]
  IKBKB (112413114): inhibitor of nuclear factor kappa-B kinase subunit beta isoform X1 [K07209; EC 2.7.11.10]
  IKBKG (112400454): NF-kappa-B essential modulator isoform X1 [K07210]
  IKBKE (112403510): inhibitor of nuclear factor kappa-B kinase subunit epsilon isoform X1 [K07211; EC 2.7.11.10]
  MMP13 (112415748): matrix metalloproteinase-13 (collagenase 3) [K07994; EC 3.4.24.-]
  FOSB (112415522): protein fosB isoform X1 [K09029]
  HSP90B1 (112391039): endoplasmin [K09487]
  TRAF4 (112394521): TNF receptor-associated factor 4 [K09848]
  TRAF5 (112403568): TNF receptor-associated factor 5 isoform X1 [K09849]
  CXCL8 (112405659): interleukin-8 [K10030]
  CEBPB (112403090): CCAAT/enhancer-binding protein beta isoform X1 [K10048]
  USP25 (112394557): ubiquitin carboxyl-terminal hydrolase 25 [K11849; EC 3.4.19.12]
  TNFAIP3 (112409139): tumor necrosis factor, alpha-induced protein 3 [K11859; EC 3.4.19.12]
  PTGS2 (112403598): prostaglandin G/H synthase 2 [K11987; EC 1.14.99.1]
  CXCL10 (112405656): C-X-C motif chemokine 10 [K12671]
  TAB3 (112398342): TAK1-binding protein 3 [K12793]
  SRSF1 (112408049): serine/arginine-rich splicing factor 1 isoform X1 [K12890]
  ELAVL1 (112400163): ELAV-like protein 1 [K13088]
  MUC5AC (112402251): mucin-5 [K13908]
  112394151: C-C motif chemokine 2 [K14624]
  CCL20 (112396755): C-C motif chemokine 20 [K14625]
  112394306: C-C motif chemokine 11 [K16597]
  MAPK15 (112397010): LOW QUALITY PROTEIN: mitogen-activated protein kinase 15 [K19603; EC 2.7.11.24]
  CCL17 (112401258): C-C motif chemokine 17 [K21083]
  TRAF3IP2 (112396947): adaptor protein CIKS [K21124]
  S100A8 (112401769): protein S100-A8 [K21127]
  112401809: protein S100-A9-like [K21128]
  LCN2 (112411478): lipocalin 2 [K21129]
